7-cyano-7-deazaguanine biosynthesis in Pasteurella multocida subsp. multocida str. Pm70

Class: Purine metabolism. Proteins placed by automatic annotation (unreviewed entries).

Member: 6-carboxytetrahydropterin synthase (EC 4.1.2.50). Genes: PM0185 (Q9CP70)
  7,8-dihydroneopterin 3'-triphosphate + H2O = 6-carboxy-5,6,7,8-tetrahydropterin + triphosphate + acetaldehyde + 2 H(+) [RHEA:27966]
Member: 7-carboxy-7-deazaguanine synthase (EC 4.3.99.3). Genes: queE (PM0184, Q9CP71)
  6-carboxy-5,6,7,8-tetrahydropterin + H(+) = 7-carboxy-7-carbaguanine + NH4(+) [RHEA:27974]
